One subsystem of EMBL GEMs Deinococcus peraridilitoris DSM 19664, a genome-scale metabolic model of Deinococcus peraridilitoris DSM 19664: 67 reactions and 52 genes.
The model file names no subsystems; reactions are grouped by the subsystem or pathway that their identifiers have in BiGG, VMH, KEGG or MetaCyc, so a group may be only a fragment of its pathway.

reaction | equation | compartment | EC | gene rule | PMID
2 Phosphoglycolate transport inout via proton symport | H+ [extracellular space] + 2-Phosphoglycolate [extracellular space] <-> 2-Phosphoglycolate [cytosol] + H+ [cytosol] | several | - | - | -
5 Methylthio D ribose transport inout via proton symport | 5-Methylthio-D-ribose [extracellular space] + H+ [extracellular space] <-> 5-Methylthio-D-ribose [cytosol] + H+ [cytosol] | several | - | - | -
L-alanine transport via ABC system | ATP [cytosol] + H2O [cytosol] + L-Alanine [extracellular space] -> ADP [cytosol] + L-Alanine [cytosol] + H+ [cytosol] + Phosphate [cytosol] | several | - | WP_015234215.1 and WP_015234216.1 and WP_015234217.1 and WP_015235068.1 and WP_083865808.1 | -
L-arabinose transport via ABC system | ATP [cytosol] + H2O [cytosol] + L-Arabinose [extracellular space] -> ADP [cytosol] + L-Arabinose [cytosol] + H+ [cytosol] + Phosphate [cytosol] | several | 3.6.3.17 | WP_015234267.1 and WP_015234944.1 and WP_015235702.1 | -
L asparagine reversible transport via proton symport | L-Asparagine [extracellular space] + H+ [extracellular space] <-> L-Asparagine [cytosol] + H+ [cytosol] | several | - | - | -
R R  butanediol transport | R R 2 3 Butanediol [cytosol] <-> R R 2 3 Butanediol [extracellular space] | several | - | - | -
Butanesulfonate transport via ABC system | ATP [cytosol] + H2O [cytosol] + Butanesulfonate [extracellular space] -> ADP [cytosol] + H+ [cytosol] + Phosphate [cytosol] + Butanesulfonate [cytosol] | several | - | - | -
Cadmium transport out via ABC system | ATP [cytosol] + Cadmium [cytosol] + H2O [cytosol] -> ADP [cytosol] + H+ [cytosol] + Phosphate [cytosol] + Cadmium [extracellular space] | several | 3.6.3.46 | WP_015231543.1 or WP_015231642.1 | -
Choline transport via ABC system | ATP [cytosol] + H2O [cytosol] + Choline [extracellular space] -> ADP [cytosol] + Choline [cytosol] + H+ [cytosol] + Phosphate [cytosol] | several | - | WP_015231597.1 and WP_015231598.1 and WP_015231599.1 and WP_015231600.1 | -
Choline sulfate transport in via ABC system | ATP [cytosol] + H2O [cytosol] + Choline sulfate [extracellular space] -> ADP [cytosol] + H+ [cytosol] + Phosphate [cytosol] + Choline sulfate [cytosol] | several | - | - | -
Citrate transport in via Zn complex | Citrate [extracellular space] + H+ [extracellular space] + Zinc [extracellular space] -> Citrate [cytosol] + H+ [cytosol] + Zinc [cytosol] | several | - | - | -
Chloride transport via proton antiport (2:1) (periplasm) | H+ [cytosol] + 2 Chloride [extracellular space] <-> 2 Chloride [cytosol] + H+ [extracellular space] | several | - | - | -
Cobalt (Co+2) transport via diffusion (extracellular to cytoplasm) | Co2+ [cytosol] <-> Co2+ [extracellular space] | several | - | WP_015235614.1 | -
Cys Gly transport in via symport | Cys-Gly [extracellular space] + H+ [extracellular space] -> Cys-Gly [cytosol] + H+ [cytosol] | several | - | - | -
Diacetyl transport out via proton antiport | H+ [extracellular space] + Diacetyl [cytosol] -> H+ [cytosol] + Diacetyl [extracellular space] | several | - | - | -
Dextrin transport in via proton symport | H+ [extracellular space] + Dextrin [extracellular space] -> H+ [cytosol] + Dextrin [cytosol] | several | - | - | -
Iron (II) transport via ABC system | ATP [cytosol] + H2O [cytosol] + Fe2+ [extracellular space] -> ADP [cytosol] + Fe2+ [cytosol] + H+ [cytosol] + Phosphate [cytosol] | several | - | WP_015234780.1 | -
D-galactose transport via ABC system | ATP [cytosol] + H2O [cytosol] + D-Galactose [extracellular space] -> ADP [cytosol] + D-Galactose [cytosol] + H+ [cytosol] + Phosphate [cytosol] | several | 3.6.3.17 | WP_015236578.1 and WP_015236580.1 and WP_041230908.1 | -
D-galactonate transport via proton symport, reversible | D-Galactonate [extracellular space] + H+ [extracellular space] <-> D-Galactonate [cytosol] + H+ [cytosol] | several | - | - | -
Galactitol transport via PEP:Pyr PTS | Phosphoenolpyruvate [cytosol] + Galactitol [extracellular space] -> Galactitol 1-phosphate [cytosol] + Pyruvate [cytosol] | several | - | - | -
D-galacturonate transport via proton symport, reversible | D-Galacturonate [extracellular space] + H+ [extracellular space] <-> D-Galacturonate [cytosol] + H+ [cytosol] | several | - | - | -
D-glucose transport via ABC system | ATP [cytosol] + H2O [cytosol] + D-Glucose [extracellular space] -> ADP [cytosol] + D-Glucose [cytosol] + H+ [cytosol] + Phosphate [cytosol] | several | 3.6.3.17 | (WP_015236578.1 and WP_015236580.1 and WP_041230908.1) or (WP_015237251.1 and WP_015237252.1 and WP_015237353.1) | -
D gluconate transport via proton symport | H+ [extracellular space] + D Gluconate [extracellular space] -> H+ [cytosol] + D Gluconate [cytosol] | several | - | - | -
D-glucuronate transport via proton symport, reversible | D-Glucuronate [extracellular space] + H+ [extracellular space] <-> D-Glucuronate [cytosol] + H+ [cytosol] | several | - | - | -
L-glutamate transport via ABC system | ATP [cytosol] + H2O [cytosol] + L-Glutamate [extracellular space] -> ADP [cytosol] + L-Glutamate [cytosol] + H+ [cytosol] + Phosphate [cytosol] | several | 3.6.3.21 | WP_015234597.1 and WP_015237355.1 | -
Glucan transport via ATP transporter | ATP [cytosol] + H2O [cytosol] + Beta-1,3/1,4-glucan (Barley, n=6, Glc beta1->3,4 Glc) [extracellular space] -> ADP [cytosol] + H+ [cytosol] + Phosphate [cytosol] + Beta-1,3/1,4-glucan (Barley, n=6, Glc beta1->3,4 Glc) [cytosol] | several | - | - | -
Glucan transport via ATP transporter | ATP [cytosol] + H2O [cytosol] + Beta-1,3/1,4-glucan (Barley, n=4, Glc beta1->3,4 Glc) [extracellular space] -> ADP [cytosol] + H+ [cytosol] + Phosphate [cytosol] + Beta-1,3/1,4-glucan (Barley, n=4, Glc beta1->3,4 Glc) [cytosol] | several | - | - | -
Glycine betaine transport via ABC system | ATP [cytosol] + H2O [cytosol] + Glycine betaine [extracellular space] -> ADP [cytosol] + Glycine betaine [cytosol] + H+ [cytosol] + Phosphate [cytosol] | several | - | WP_015231597.1 and WP_015231598.1 and WP_015231599.1 and WP_015231600.1 | -
Glycine betaine transport via proton symport, reversible | Glycine betaine [extracellular space] + H+ [extracellular space] <-> Glycine betaine [cytosol] + H+ [cytosol] | several | - | - | -
Sn-Glycerol 3-phosphate transport via ABC system | ATP [cytosol] + H2O [cytosol] + Glycerol 3-phosphate [extracellular space] -> ADP [cytosol] + Glycerol 3-phosphate [cytosol] + H+ [cytosol] + Phosphate [cytosol] | several | 3.6.3.20 | (WP_015231226.1 and WP_015236867.1 and WP_041231615.1) or (WP_015235214.1 and WP_015236867.1 and WP_015236868.1 and WP_015237353.1) | -
Hexanesulfonate transport via ABC system | ATP [cytosol] + H2O [cytosol] + Hexanesulfonate [extracellular space] -> ADP [cytosol] + H+ [cytosol] + Phosphate [cytosol] + Hexanesulfonate [cytosol] | several | - | - | -
Mercury transport | Hg2+ [extracellular space] <-> Hg2+ [cytosol] | several | - | - | -
L-isoleucine transport via ABC system | ATP [cytosol] + H2O [cytosol] + L-Isoleucine [extracellular space] -> ADP [cytosol] + H+ [cytosol] + L-Isoleucine [cytosol] + Phosphate [cytosol] | several | - | WP_015234215.1 and WP_015234216.1 and WP_015234217.1 and WP_015235068.1 and WP_083865808.1 | -
Inositol transport in via proton symport | H+ [extracellular space] + Myo-Inositol [extracellular space] <-> H+ [cytosol] + Myo-Inositol [cytosol] | several | - | WP_015234540.1 | -
Lactose transport via ABC system (import) | ATP [cytosol] + H2O [cytosol] + Lactose [extracellular space] -> ADP [cytosol] + H+ [cytosol] + Lactose [cytosol] + Phosphate [cytosol] | several | - | WP_015233964.1 and WP_015233965.1 and WP_015235053.1 | -
L-leucine transport via ABC system | ATP [cytosol] + H2O [cytosol] + L-Leucine [extracellular space] -> ADP [cytosol] + H+ [cytosol] + L-Leucine [cytosol] + Phosphate [cytosol] | several | - | (WP_015234215.1 and WP_015234216.1 and WP_015234217.1 and WP_015235068.1 and WP_015237197.1) or (WP_015234215.1 and WP_015234216.1 and WP_015234217.1 and WP_015235068.1 and WP_083865808.1) | -
Laminoribiose transport via ABC-transporter | ATP [cytosol] + H2O [cytosol] + Laminaribiose [extracellular space] -> ADP [cytosol] + H+ [cytosol] + Phosphate [cytosol] + Laminaribiose [cytosol] | several | - | WP_015236578.1 and WP_015236580.1 and WP_041230908.1 | -
D malate transport in via proton symport | H+ [extracellular space] + D-Malate [extracellular space] -> H+ [cytosol] + D-Malate [cytosol] | several | - | - | -
Maltose transport via ABC system | ATP [cytosol] + H2O [cytosol] + Maltose [extracellular space] -> ADP [cytosol] + H+ [cytosol] + Maltose [cytosol] + Phosphate [cytosol] | several | 3.6.3.19 | (WP_015236578.1 and WP_015236580.1 and WP_041230908.1) or (WP_015237251.1 and WP_015237252.1 and WP_015237353.1) | -
MALTHPabc | ATP [cytosol] + H2O [cytosol] + Maltoheptaose [extracellular space] -> ADP [cytosol] + H+ [cytosol] + Maltoheptaose [cytosol] + Phosphate [cytosol] | several | - | WP_015237251.1 and WP_015237252.1 and WP_015237353.1 | -
Maltotriose transport via ABC system | ATP [cytosol] + H2O [cytosol] + Maltotriose [extracellular space] -> ADP [cytosol] + H+ [cytosol] + Maltotriose [cytosol] + Phosphate [cytosol] | several | 3.6.3 | WP_015236578.1 and WP_015236580.1 and WP_041230908.1 | -
Mannotetraose transport via ABC transporter | ATP [cytosol] + H2O [cytosol] + Mannotetraose [extracellular space] -> ADP [cytosol] + H+ [cytosol] + Phosphate [cytosol] + Mannotetraose [cytosol] | several | - | - | -
Melibiose transport via ABC system (import) | ATP [cytosol] + H2O [cytosol] + Melibiose [extracellular space] -> ADP [cytosol] + H+ [cytosol] + Melibiose [cytosol] + Phosphate [cytosol] | several | - | WP_015236578.1 and WP_015236580.1 and WP_041230908.1 | -
Magnesium transport via ABC system | ATP [cytosol] + H2O [cytosol] + Magnesium [extracellular space] -> ADP [cytosol] + H+ [cytosol] + Magnesium [cytosol] + Phosphate [cytosol] | several | 3.6.3.2 | WP_015235114.1 | -
Magnesium transport in/out via permease (no H+) | Magnesium [extracellular space] -> Magnesium [cytosol] | several | - | WP_015234954.1 or WP_015235614.1 | -
Manganese transport via ABC system | ATP [cytosol] + H2O [cytosol] + Mn2+ [extracellular space] -> ADP [cytosol] + H+ [cytosol] + Mn2+ [cytosol] + Phosphate [cytosol] | several | 3.6.3.35 | WP_015231549.1 and WP_015231550.1 and WP_015231551.1 and WP_015231552.1 | -
Molybdate transport via ABC system | ATP [cytosol] + H2O [cytosol] + Molybdate [extracellular space] -> ADP [cytosol] + H+ [cytosol] + Molybdate [cytosol] + Phosphate [cytosol] | several | 3.6.3.29 | - | -
Nickel transport via ABC system | ATP [cytosol] + H2O [cytosol] + Nickel [extracellular space] -> ADP [cytosol] + H+ [cytosol] + Nickel [cytosol] + Phosphate [cytosol] | several | 3.6.3.24 | WP_015236087.1 | -
Pdima translocase | Phthiocerol dimycocerosate A (Mtb) [cytosol] -> Phthiocerol dimycocerosate A (Mtb) [extracellular space] | several | - | - | -
Phosphate transport via ABC system | ATP [cytosol] + H2O [cytosol] + Phosphate [extracellular space] -> ADP [cytosol] + H+ [cytosol] + 2 Phosphate [cytosol] | several | 3.6.3.27 | WP_052326768.1 | -
Phosphate transport in/out via three Na+ symporter | 3 Sodium [extracellular space] + Phosphate [extracellular space] -> 3 Sodium [cytosol] + Phosphate [cytosol] | several | - | WP_015236211.1 | -
D-ribose transport via ABC system | ATP [cytosol] + H2O [cytosol] + D-Ribose [extracellular space] -> ADP [cytosol] + H+ [cytosol] + Phosphate [cytosol] + D-Ribose [cytosol] | several | 3.6.3.17 | WP_015237251.1 and WP_015237252.1 and WP_015237353.1 | -
Sulfate transport in via proton symport | H+ [extracellular space] + Sulfate [extracellular space] -> H+ [cytosol] + Sulfate [cytosol] | several | - | WP_083865842.1 | -
Sulfur diffusion | Sulfur [extracellular space] <-> Sulfur [cytosol] | several | - | none (spontaneous) | -
Tartrate/succinate antiporter | Succinate [cytosol] + L-tartrate [extracellular space] <-> L-tartrate [cytosol] + Succinate [extracellular space] | several | - | - | -
Taurine transport via ABC system | ATP [cytosol] + H2O [cytosol] + Taurine [extracellular space] -> ADP [cytosol] + H+ [cytosol] + Phosphate [cytosol] + Taurine [cytosol] | several | 3.6.3.36 | - | -
Thymine transport inout via proton symport | H+ [extracellular space] + Thymine [extracellular space] <-> H+ [cytosol] + Thymine [cytosol] | several | - | - | -
Trehalose  transport via ABC system | ATP [cytosol] + H2O [cytosol] + Trehalose [extracellular space] -> ADP [cytosol] + H+ [cytosol] + Phosphate [cytosol] + Trehalose [cytosol] | several | - | WP_015237251.1 and WP_015237252.1 and WP_015237353.1 | -
L-valine transport via ABC system | ATP [cytosol] + H2O [cytosol] + L-Valine [extracellular space] -> ADP [cytosol] + H+ [cytosol] + Phosphate [cytosol] + L-Valine [cytosol] | several | - | WP_015234215.1 and WP_015234216.1 and WP_015234217.1 and WP_015235068.1 and WP_083865808.1 | -
Xylotriose ABC transport | ATP [cytosol] + H2O [cytosol] + Xylotriose [extracellular space] -> ADP [cytosol] + H+ [cytosol] + Phosphate [cytosol] + Xylotriose [cytosol] | several | - | - | -
D-xylose transport via ABC system | ATP [cytosol] + H2O [cytosol] + D-Xylose [extracellular space] -> ADP [cytosol] + H+ [cytosol] + Phosphate [cytosol] + D-Xylose [cytosol] | several | - | (WP_015237251.1 and WP_015237252.1 and WP_015237353.1) or (WP_015235608.1 and WP_015235609.1 and WP_015237128.1 and WP_015237131.1 and WP_052326812.1) | -
Oligo-xylan ABC transport | ATP [cytosol] + H2O [cytosol] + Xylan (4 backbone units, 1 glcur side chain) [extracellular space] -> ADP [cytosol] + H+ [cytosol] + Phosphate [cytosol] + Xylan (4 backbone units, 1 glcur side chain) [cytosol] | several | - | WP_015235608.1 and WP_015235609.1 and WP_015237128.1 and WP_015237131.1 and WP_052326812.1 | -
Xylobiose ABC transport | ATP [cytosol] + H2O [cytosol] + Xylobiose [extracellular space] -> ADP [cytosol] + H+ [cytosol] + Phosphate [cytosol] + Xylobiose [cytosol] | several | - | - | -
Copper transport via ABC system | ATP [cytosol] + H2O [cytosol] + Cu2+ [extracellular space] -> ADP [cytosol] + Cu2+ [cytosol] + H+ [cytosol] + Phosphate [cytosol] | several | 3.6.3.4 | - | -
Copper export via ATPase | ATP [cytosol] + Cu2+ [cytosol] + H2O [cytosol] -> ADP [cytosol] + H+ [cytosol] + Phosphate [cytosol] + Cu2+ [extracellular space] | several | 3.6.3.4 | WP_015237011.1 | -
Potassium transport via uniport (facilitated diffusion) | Potassium [extracellular space] -> Potassium [cytosol] | several | - | WP_015237091.1 | -
NAKtr | Potassium [cytosol] + Sodium [extracellular space] -> Sodium [cytosol] + Potassium [extracellular space] | several | - | WP_015234510.1 | -

Subsystem: Transport